# ORUFI10G00640 targets (part 1 of 6)

Organism: Oryza rufipogon
Source: PlantRegMap
Method: promoter scan with the factor's binding motif, no further support

Genes with the motif in their promoter (11104):
ORUFI11G07170, ORUFI03G18170, ORUFI09G00090, ORUFI03G33860, ORUFI09G12160, ORUFI10G11020, ORUFI12G01300, ORUFI03G10200, ORUFI05G16540, ORUFI01G27440, ORUFI12G08550, ORUFI12G21400, ORUFI02G39070, ORUFI05G00810, ORUFI01G25880, ORUFI07G14000, ORUFI01G43120, ORUFI05G13560, EPlORUG00000002772, ORUFI04G09200, ORUFI08G09860, ORUFI09G08710, ORUFI02G38280, ORUFI02G19840, ORUFI04G05330,
ORUFI11G10340, ORUFI05G26720, ORUFI04G08740, ORUFI03G23120, ORUFI03G18560, ORUFI08G10930, ORUFI04G00090, ORUFI06G23410, ORUFI02G10310, ORUFI11G06680, ORUFI12G04340, ORUFI06G29790, ORUFI03G06120, ORUFI01G22300, ORUFI11G06580, ORUFI03G15760, ORUFI11G05060, ORUFI01G11280, ORUFI04G26020, ORUFI05G12640, ORUFI09G17340, ORUFI02G04150, ORUFI06G22030, ORUFI08G19160, ORUFI01G11440,
ORUFI04G09560, ORUFI07G24480, ORUFI03G42520, ORUFI12G19780, ORUFI07G02780, ORUFI07G14250, ORUFI05G13590, ORUFI10G16230, ORUFI01G05790, ORUFI05G14210, ORUFI10G14700, ORUFI07G20440, ORUFI03G23520, ORUFI09G04610, ORUFI04G15000, ORUFI02G26040, ORUFI08G12150, ORUFI10G11260, ORUFI05G29750, ORUFI03G10060, ORUFI06G01330, ORUFI01G29010, ORUFI10G04440, ORUFI08G17630, ORUFI08G22810,
ORUFI03G20020, ORUFI01G21850, ORUFI05G10660, ORUFI09G01880, ORUFI03G15610, ORUFI06G26230, ORUFI05G21620, ORUFI06G25250, ORUFI02G18720, ORUFI10G14710, ORUFI01G29040, ORUFI03G01590, ORUFI01G21940, ORUFI01G21090, ORUFI06G23640, ORUFI11G12380, EPlORUG00000001279, ORUFI08G22180, ORUFI03G38370, ORUFI05G18830, ORUFI11G21070, ORUFI03G30250, ORUFI01G01250, ORUFI07G09540, ORUFI04G17190,
ORUFI07G25250, ORUFI12G15680, ORUFI01G29180, ORUFI03G09820, ORUFI08G02880, ORUFI03G18780, EPlORUG00000002451, ORUFI07G15210, EPlORUG00000001261, ORUFI01G20520, ORUFI05G10650, ORUFI02G21140, ORUFI08G04600, ORUFI08G14900, ORUFI04G15990, ORUFI10G20030, ORUFI08G24150, ORUFI12G19060, ORUFI08G00780, ORUFI02G24400, ORUFI03G04500, ORUFI07G26940, EPlORUG00000002998, ORUFI07G14950, ORUFI03G18210,
ORUFI01G28210, ORUFI07G19940, ORUFI08G08330, ORUFI01G31910, ORUFI05G07950, ORUFI05G13610, ORUFI11G02440, ORUFI02G18770, ORUFI01G19140, ORUFI01G40900, ORUFI07G16990, EPlORUG00000002931, ORUFI06G26580, ORUFI07G12250, ORUFI12G21430, ORUFI03G28960, ORUFI02G39110, ORUFI11G18980, ORUFI07G28230, ORUFI04G07800, ORUFI03G43670, ORUFI03G43270, ORUFI11G11840, ORUFI04G17040, ORUFI10G12670,
ORUFI06G24400, EPlORUG00000000057, ORUFI03G15040, ORUFI05G24690, ORUFI11G18380, ORUFI06G30270, ORUFI08G21960, ORUFI12G06620, ORUFI03G18730, ORUFI11G23570, ORUFI06G14870, ORUFI03G25890, ORUFI07G19810, ORUFI02G02480, ORUFI08G16790, ORUFI05G17940, ORUFI01G43990, ORUFI04G00820, ORUFI06G19100, ORUFI10G16490, ORUFI03G10240, ORUFI02G27860, ORUFI07G20270, ORUFI08G17790, ORUFI01G11400,
ORUFI06G10100, ORUFI12G05660, EPlORUG00000000985, ORUFI08G05710, ORUFI07G27330, ORUFI06G16300, ORUFI07G17530, ORUFI10G05360, ORUFI10G18180, ORUFI01G28650, ORUFI02G20300, ORUFI02G15800, ORUFI06G21310, ORUFI12G16780, ORUFI02G10680, ORUFI07G00950, ORUFI06G14930, ORUFI06G10360, ORUFI04G31350, ORUFI08G04420, ORUFI11G20940, ORUFI11G21640, EPlORUG00000001332, ORUFI08G12830, ORUFI05G26450,
ORUFI09G01580, ORUFI01G00880, ORUFI02G16720, ORUFI09G15340, ORUFI01G31760, ORUFI08G19250, ORUFI07G12230, ORUFI03G07040, ORUFI01G15440, ORUFI10G09800, ORUFI12G05880, ORUFI05G02040, ORUFI11G07800, ORUFI11G18860, ORUFI12G12710, ORUFI02G39380, ORUFI05G00480, ORUFI06G00800, ORUFI01G35570, ORUFI12G21990, ORUFI11G03280, ORUFI10G16840, ORUFI01G35130, ORUFI01G04350, ORUFI01G12370,
ORUFI11G19550, ORUFI02G16650, ORUFI06G18740, ORUFI09G21430, ORUFI07G21910, ORUFI04G12790, ORUFI09G01020, ORUFI03G19970, ORUFI02G26440, ORUFI12G10190, ORUFI06G17000, ORUFI09G17100, ORUFI01G33640, ORUFI01G13990, ORUFI03G07330, ORUFI06G09000, ORUFI09G05710, ORUFI02G38890, ORUFI01G05680, ORUFI06G30200, ORUFI04G02720, EPlORUG00000001301, ORUFI11G05380, ORUFI03G23590, ORUFI05G11790,
ORUFI05G19890, ORUFI03G40340, ORUFI06G22150, ORUFI02G24740, ORUFI07G11650, EPlORUG00000000003, ORUFI01G29970, ORUFI05G27870, ORUFI03G27480, ORUFI04G32610, ORUFI03G27040, ORUFI07G09850, ORUFI06G02280, ORUFI05G09410, ORUFI10G17130, ORUFI02G29240, ORUFI11G08730, ORUFI04G04300, ORUFI02G05300, ORUFI03G35050, EPlORUG00000000857, ORUFI04G06990, ORUFI07G04760, ORUFI02G02990, ORUFI09G08740,
ORUFI10G01700, ORUFI02G37150, ORUFI09G21920, ORUFI11G07810, ORUFI11G09490, ORUFI07G27520, ORUFI08G16910, ORUFI06G05010, ORUFI07G22370, ORUFI02G22030, ORUFI01G45790, ORUFI01G21420, ORUFI01G20180, ORUFI04G14970, ORUFI06G10070, ORUFI03G18090, ORUFI02G10980, ORUFI11G07640, ORUFI09G09150, ORUFI06G23520, ORUFI10G06290, ORUFI12G13210, ORUFI04G05790, ORUFI03G41930, ORUFI05G04390,
ORUFI05G18030, ORUFI01G16540, ORUFI12G22240, ORUFI06G07950, ORUFI10G14330, ORUFI01G14640, ORUFI10G09740, ORUFI03G36810, EPlORUG00000000896, ORUFI03G43230, ORUFI06G23400, ORUFI03G33500, ORUFI09G12280, ORUFI06G13870, ORUFI03G27130, ORUFI08G25000, ORUFI02G24530, EPlORUG00000003200, ORUFI07G06100, ORUFI01G05990, ORUFI12G08730, ORUFI10G13780, ORUFI11G14670, ORUFI02G31340, ORUFI03G28460,
ORUFI09G17180, ORUFI02G29620, ORUFI11G20190, ORUFI01G22580, ORUFI04G01750, EPlORUG00000000303, ORUFI05G22320, ORUFI02G13720, ORUFI07G21980, ORUFI07G19550, ORUFI01G33180, ORUFI03G14330, ORUFI09G12650, ORUFI12G18620, ORUFI06G27700, ORUFI08G17560, ORUFI06G01350, ORUFI02G35230, EPlORUG00000002713, ORUFI01G08570, ORUFI05G16290, ORUFI06G23420, ORUFI07G10410, ORUFI02G06970, ORUFI10G07280,
ORUFI03G43100, ORUFI06G24560, ORUFI10G17860, EPlORUG00000002404, ORUFI04G21030, ORUFI03G12220, ORUFI01G34800, ORUFI03G05390, ORUFI02G34180, ORUFI07G23160, ORUFI05G19700, ORUFI04G25880, ORUFI03G36110, ORUFI03G14090, ORUFI08G02750, ORUFI02G39710, ORUFI01G38390, ORUFI04G12870, ORUFI03G13160, ORUFI10G04470, ORUFI10G00640, ORUFI06G28160, ORUFI05G10500, ORUFI03G19960, ORUFI01G44540,
ORUFI01G10980, ORUFI03G38810, ORUFI03G00240, ORUFI01G43100, ORUFI01G25520, ORUFI02G06780, ORUFI11G18040, ORUFI12G12790, ORUFI01G37950, ORUFI10G07740, ORUFI04G23850, ORUFI01G13200, ORUFI11G02210, ORUFI02G29700, ORUFI02G36770, ORUFI06G05290, ORUFI01G23680, ORUFI01G17870, ORUFI02G20580, ORUFI04G30440, ORUFI05G07500, ORUFI06G24160, ORUFI08G14030, EPlORUG00000001142, ORUFI02G35590,
EPlORUG00000001437, ORUFI05G05980, ORUFI05G27380, ORUFI02G21380, ORUFI01G21190, ORUFI10G11280, ORUFI01G39790, ORUFI09G05730, ORUFI02G37980, ORUFI01G43400, ORUFI05G00370, ORUFI07G02640, ORUFI04G03630, ORUFI01G09820, ORUFI03G25120, ORUFI07G04680, ORUFI07G23630, ORUFI01G17740, ORUFI11G04130, ORUFI01G08420, ORUFI01G49050, ORUFI03G01980, ORUFI03G43640, ORUFI02G09750, ORUFI02G15140,
ORUFI01G28190, ORUFI04G20610, ORUFI12G12890, ORUFI10G10890, ORUFI07G01560, ORUFI09G10020, ORUFI02G19240, ORUFI11G05810, ORUFI06G14550, ORUFI09G14770, ORUFI05G08170, ORUFI11G03520, ORUFI01G29270, ORUFI12G14580, ORUFI03G02760, ORUFI08G25420, ORUFI02G00010, ORUFI02G17490, ORUFI09G18100, ORUFI05G28970, ORUFI03G15560, ORUFI09G12860, ORUFI12G03350, ORUFI02G05680, ORUFI08G10100,
ORUFI03G42220, ORUFI09G06780, ORUFI03G22770, ORUFI06G30020, ORUFI09G09430, ORUFI04G32470, ORUFI03G25660, ORUFI10G10700, ORUFI03G16450, ORUFI06G17120, ORUFI06G26050, ORUFI07G06380, ORUFI04G08910, ORUFI03G19820, EPlORUG00000000751, ORUFI08G07190, ORUFI07G12180, ORUFI08G20900, ORUFI09G10110, ORUFI05G29930, ORUFI02G28520, ORUFI05G29530, ORUFI07G22670, ORUFI06G13220, ORUFI02G30340,
ORUFI04G31010, ORUFI04G29270, ORUFI05G18660, ORUFI05G05300, ORUFI06G07800, ORUFI12G04330, ORUFI02G24910, ORUFI08G02730, ORUFI01G31700, ORUFI01G43030, ORUFI10G16660, ORUFI02G23590, ORUFI04G12180, ORUFI03G16350, ORUFI08G17700, ORUFI05G20160, ORUFI01G00610, ORUFI03G32770, ORUFI02G12390, ORUFI11G05480, ORUFI11G06110, ORUFI03G23200, ORUFI02G38680, ORUFI05G11510, ORUFI03G39780,
ORUFI01G02860, ORUFI02G14640, ORUFI07G04440, ORUFI12G21530, ORUFI02G39850, ORUFI08G06350, ORUFI02G06340, ORUFI05G22600, ORUFI02G12010, ORUFI04G27800, ORUFI09G21400, ORUFI01G06430, EPlORUG00000000266, ORUFI06G04130, ORUFI09G22050, ORUFI10G00970, ORUFI05G13490, ORUFI04G05720, ORUFI01G15450, ORUFI02G14120, ORUFI01G37990, ORUFI03G22150, ORUFI11G12860, ORUFI01G36360, ORUFI02G10870,
ORUFI07G06660, ORUFI03G33700, ORUFI05G25790, ORUFI09G17950, ORUFI11G21750, ORUFI12G20050, EPlORUG00000001688, ORUFI04G10850, ORUFI07G21310, ORUFI02G17750, ORUFI01G38520, ORUFI12G04260, ORUFI03G35190, ORUFI01G06770, ORUFI04G08290, ORUFI04G17260, ORUFI06G02030, ORUFI01G45370, ORUFI12G10760, ORUFI01G28200, ORUFI08G13420, ORUFI06G26180, ORUFI03G11400, ORUFI06G29520, ORUFI07G16220,
ORUFI05G17210, ORUFI02G14650, ORUFI01G40530, ORUFI05G15970, ORUFI07G23490, EPlORUG00000001890, ORUFI01G44570, ORUFI10G06780, ORUFI01G46130, ORUFI08G09300, EPlORUG00000000192, ORUFI04G19160, ORUFI09G11380, ORUFI02G28150, ORUFI10G03860, ORUFI05G17120, ORUFI05G17620, ORUFI12G19650, ORUFI11G25600, ORUFI01G23000, EPlORUG00000001139, ORUFI06G26380, ORUFI08G07870, ORUFI12G06360, EPlORUG00000002525,
ORUFI03G08960, ORUFI11G03880, ORUFI04G03900, ORUFI11G17570, ORUFI08G13270, ORUFI08G09850, ORUFI05G12960, ORUFI04G27230, ORUFI05G12310, ORUFI08G01790, ORUFI03G13560, ORUFI08G15530, ORUFI02G21460, ORUFI03G31990, ORUFI09G05270, ORUFI05G20650, ORUFI07G21740, ORUFI10G03720, ORUFI04G23600, ORUFI05G26120, ORUFI01G20880, ORUFI05G21880, ORUFI12G08980, ORUFI04G30450, ORUFI05G00690,
ORUFI12G13800, ORUFI05G02270, ORUFI12G21490, ORUFI02G18710, ORUFI02G21450, ORUFI07G19750, ORUFI08G20050, ORUFI11G16090, ORUFI05G00600, ORUFI10G20760, ORUFI04G18740, ORUFI03G38010, EPlORUG00000000730, ORUFI04G26980, ORUFI06G26840, ORUFI10G21110, EPlORUG00000002782, ORUFI05G26730, ORUFI10G06660, ORUFI08G11550, ORUFI03G25050, ORUFI02G30880, ORUFI08G23060, ORUFI10G02010, ORUFI02G37580,
ORUFI06G18160, ORUFI03G02550, ORUFI05G13400, ORUFI03G22440, ORUFI07G02520, ORUFI01G47630, ORUFI11G03110, ORUFI04G17390, ORUFI08G02440, ORUFI12G01680, ORUFI09G16980, ORUFI03G29660, ORUFI11G16630, ORUFI02G05740, ORUFI05G01820, ORUFI02G14890, ORUFI12G10870, ORUFI07G21990, ORUFI11G10290, ORUFI10G13150, ORUFI03G35520, ORUFI03G30140, ORUFI03G29860, ORUFI08G20490, ORUFI10G19910,
ORUFI02G23390, ORUFI01G00040, ORUFI07G09410, EPlORUG00000001228, ORUFI04G00330, ORUFI01G23440, ORUFI03G22940, ORUFI01G46000, ORUFI01G44440, ORUFI07G01300, ORUFI01G18430, ORUFI12G22280, ORUFI03G14150, ORUFI05G18620, ORUFI02G39200, ORUFI08G08870, ORUFI01G03330, ORUFI05G03930, ORUFI02G17110, ORUFI04G27960, ORUFI04G30350, ORUFI05G06240, ORUFI05G18220, ORUFI11G23500, ORUFI12G01430,
ORUFI04G25580, ORUFI01G45070, ORUFI02G18430, ORUFI05G06080, ORUFI05G25070, EPlORUG00000002642, ORUFI11G10200, ORUFI01G45170, ORUFI03G16840, ORUFI05G17510, ORUFI02G14480, ORUFI06G17060, ORUFI05G21220, ORUFI05G27630, ORUFI07G14810, ORUFI02G01460, ORUFI09G09760, ORUFI10G04870, ORUFI12G04140, ORUFI03G39130, ORUFI02G35090, ORUFI10G14380, ORUFI02G20520, ORUFI06G15220, ORUFI05G13740,
ORUFI06G15660, ORUFI03G43560, ORUFI07G07240, ORUFI11G08680, ORUFI07G23690, ORUFI02G07070, ORUFI08G01570, ORUFI04G05060, ORUFI09G20600, ORUFI07G02110, ORUFI05G11810, ORUFI12G00820, ORUFI12G03540, ORUFI03G41070, ORUFI02G31460, ORUFI04G32170, ORUFI01G04000, ORUFI07G24870, ORUFI01G27520, ORUFI01G38840, ORUFI01G18720, ORUFI02G16510, ORUFI12G15920, ORUFI03G30530, ORUFI12G20260,
ORUFI06G21570, ORUFI03G21150, EPlORUG00000001098, ORUFI05G11560, ORUFI12G17730, ORUFI02G37570, ORUFI03G00350, ORUFI06G26470, ORUFI08G22620, ORUFI09G17030, ORUFI07G11200, ORUFI08G02590, ORUFI07G10890, ORUFI05G18070, ORUFI09G14790, ORUFI05G02660, ORUFI07G00670, ORUFI01G04730, ORUFI06G03160, ORUFI01G05240, ORUFI03G39960, ORUFI10G15730, ORUFI01G49140, ORUFI04G21070, ORUFI02G40060,
ORUFI11G07080, ORUFI03G43450, ORUFI11G20130, ORUFI12G12940, ORUFI09G09120, ORUFI02G38330, ORUFI01G48190, ORUFI02G38860, ORUFI07G04430, ORUFI08G11900, ORUFI03G14020, ORUFI02G19610, ORUFI02G23420, ORUFI01G19210, ORUFI05G23710, ORUFI05G23420, ORUFI11G09440, ORUFI04G10580, ORUFI09G07190, ORUFI11G17390, ORUFI04G09550, ORUFI07G08220, ORUFI09G07080, ORUFI10G05000, ORUFI06G00820,
ORUFI11G16900, ORUFI03G40370, ORUFI03G06110, ORUFI07G06090, ORUFI01G41970, ORUFI11G09050, ORUFI03G26030, ORUFI01G23700, ORUFI08G16200, ORUFI04G06350, ORUFI04G08080, ORUFI11G11920, ORUFI11G20540, ORUFI02G22910, ORUFI07G16210, ORUFI06G03880, ORUFI11G23520, ORUFI03G27510, ORUFI10G12020, ORUFI01G16780, ORUFI05G17950, ORUFI12G14120, ORUFI10G09570, ORUFI02G36120, ORUFI01G31360,
ORUFI09G00470, ORUFI08G21200, ORUFI08G21450, ORUFI04G14060, ORUFI02G33400, ORUFI11G11130, ORUFI06G03690, ORUFI11G15340, ORUFI09G17960, ORUFI02G28920, ORUFI09G21190, ORUFI01G17590, ORUFI12G04090, ORUFI12G15820, ORUFI06G07300, ORUFI09G07410, ORUFI03G38590, ORUFI08G07540, ORUFI02G32380, ORUFI09G04040, ORUFI01G11350, ORUFI07G03360, ORUFI11G04040, ORUFI02G25130, ORUFI10G09960,
ORUFI03G03620, ORUFI03G10250, ORUFI05G16940, ORUFI01G44920, EPlORUG00000001431, ORUFI09G17350, ORUFI03G42300, ORUFI03G14240, ORUFI10G15480, ORUFI11G19760, ORUFI05G07780, ORUFI09G01260, EPlORUG00000000518, ORUFI09G00260, ORUFI06G28330, ORUFI02G21700, ORUFI02G13150, ORUFI12G11340, ORUFI01G36670, ORUFI12G22610, ORUFI01G35340, ORUFI09G15960, ORUFI08G06560, ORUFI05G06750, ORUFI08G09750,
ORUFI10G15660, ORUFI08G16100, ORUFI09G11700, ORUFI06G28090, ORUFI01G43350, EPlORUG00000002959, ORUFI01G39650, ORUFI08G08550, EPlORUG00000000324, ORUFI09G07480, ORUFI01G28180, ORUFI11G06030, ORUFI08G06880, ORUFI03G27450, ORUFI02G29290, ORUFI06G25590, ORUFI02G40190, ORUFI04G16130, ORUFI04G26890, EPlORUG00000000507, ORUFI06G25670, ORUFI07G06110, ORUFI08G19550, ORUFI02G06820, ORUFI03G43250,
ORUFI09G01900, ORUFI01G46360, ORUFI02G39800, ORUFI02G15520, ORUFI07G13800, ORUFI02G13730, ORUFI01G03220, ORUFI02G17330, ORUFI03G17340, ORUFI05G29940, ORUFI03G13880, ORUFI03G08830, ORUFI05G25130, ORUFI07G05310, ORUFI01G38340, ORUFI12G00640, ORUFI10G09620, ORUFI02G30480, ORUFI01G11860, ORUFI07G16040, EPlORUG00000000002, ORUFI06G01430, ORUFI08G19940, EPlORUG00000001506, ORUFI02G06090,
EPlORUG00000000257, ORUFI02G30720, ORUFI04G12110, ORUFI09G13400, ORUFI07G07070, ORUFI05G20430, ORUFI07G20250, ORUFI01G22370, ORUFI10G16150, ORUFI01G46430, ORUFI03G08580, ORUFI03G13550, ORUFI01G39510, ORUFI09G10880, ORUFI06G21980, ORUFI10G13950, ORUFI07G18800, ORUFI02G22140, ORUFI05G12350, ORUFI10G01650, ORUFI07G20520, ORUFI06G02220, ORUFI03G21650, ORUFI08G19180, ORUFI11G05750,
ORUFI01G16410, ORUFI09G17770, ORUFI11G00500, ORUFI12G20550, ORUFI08G01140, ORUFI07G27200, ORUFI06G05260, ORUFI11G00160, ORUFI06G02170, ORUFI10G04400, EPlORUG00000000755, ORUFI02G28040, ORUFI11G16540, ORUFI01G21560, ORUFI03G25650, ORUFI07G23000, ORUFI09G09200, ORUFI11G24630, ORUFI06G29620, ORUFI05G11250, ORUFI06G18960, ORUFI03G07310, ORUFI06G01540, ORUFI09G12180, ORUFI09G05480,
ORUFI01G47010, ORUFI02G08490, ORUFI07G15660, ORUFI01G28420, ORUFI04G08020, ORUFI11G00690, ORUFI03G16010, ORUFI02G12480, ORUFI11G20040, ORUFI03G12360, ORUFI04G21460, ORUFI03G07230, ORUFI11G20030, EPlORUG00000001253, ORUFI12G20720, ORUFI03G22180, ORUFI05G00030, ORUFI10G08430, ORUFI01G05620, ORUFI06G11560, ORUFI02G36900, ORUFI12G03890, ORUFI05G15220, ORUFI05G07490, ORUFI01G48630,
ORUFI11G17900, ORUFI06G12330, ORUFI06G05540, ORUFI08G25790, ORUFI02G30600, ORUFI04G13190, ORUFI08G17460, ORUFI05G25670, ORUFI05G12340, ORUFI01G14150, ORUFI12G00190, ORUFI02G00510, ORUFI04G05320, ORUFI01G05720, ORUFI01G49000, ORUFI03G19130, ORUFI06G17320, ORUFI07G07710, ORUFI01G37890, ORUFI02G32050, EPlORUG00000001362, ORUFI06G02730, ORUFI03G30320, ORUFI02G38080, ORUFI04G10980,
ORUFI08G04200, ORUFI06G02940, ORUFI03G28380, ORUFI11G17920, EPlORUG00000000190, ORUFI05G08570, EPlORUG00000002780, ORUFI03G24640, ORUFI10G02240, ORUFI08G01180, ORUFI11G10360, ORUFI04G25030, ORUFI09G19190, ORUFI02G16880, ORUFI08G15950, ORUFI06G12640, ORUFI03G04210, ORUFI02G38120, ORUFI02G40090, ORUFI01G46620, ORUFI08G24180, ORUFI05G07990, ORUFI03G42330, ORUFI06G23480, ORUFI02G29930,
ORUFI01G22350, EPlORUG00000000109, ORUFI04G08380, ORUFI04G13130, ORUFI07G25460, ORUFI08G24200, ORUFI07G14080, ORUFI05G06280, ORUFI06G18680, ORUFI05G08620, ORUFI04G06470, EPlORUG00000001630, ORUFI03G26840, ORUFI04G10630, ORUFI10G19310, ORUFI06G13260, ORUFI04G13540, ORUFI12G05560, ORUFI01G31400, ORUFI01G19630, ORUFI09G20740, ORUFI05G16730, ORUFI10G14170, ORUFI02G31270, ORUFI12G03410,
ORUFI12G13440, ORUFI09G02270, ORUFI11G12080, ORUFI03G06270, ORUFI02G10080, ORUFI03G30150, ORUFI01G05960, ORUFI05G24370, ORUFI01G09630, ORUFI01G25160, ORUFI01G46830, ORUFI05G29700, ORUFI05G10780, ORUFI05G28170, ORUFI08G15410, ORUFI02G00140, ORUFI08G26250, ORUFI08G09560, ORUFI02G07870, ORUFI11G20500, ORUFI05G21010, ORUFI08G12630, ORUFI12G14460, ORUFI01G16050, ORUFI03G35210,
ORUFI10G18670, ORUFI02G38980, ORUFI01G45460, ORUFI02G08640, ORUFI12G12380, ORUFI07G07550, ORUFI04G01570, ORUFI02G37540, ORUFI11G23250, ORUFI09G18560, ORUFI09G21410, ORUFI10G01510, ORUFI09G13630, ORUFI06G25360, ORUFI05G06100, ORUFI04G15630, ORUFI11G10310, ORUFI05G15180, ORUFI06G17230, ORUFI04G21280, ORUFI07G10320, ORUFI05G05220, ORUFI10G04310, ORUFI03G37370, ORUFI01G26120,
ORUFI06G08820, ORUFI02G30950, ORUFI08G16980, ORUFI10G09380, EPlORUG00000000100, ORUFI03G02830, ORUFI02G16740, ORUFI01G11320, ORUFI04G29540, ORUFI04G08060, ORUFI05G21280, ORUFI07G04240, ORUFI05G00530, ORUFI12G10220, ORUFI12G04800, ORUFI08G07170, ORUFI12G20000, ORUFI06G16290, ORUFI04G21690, ORUFI04G04480, ORUFI03G21110, ORUFI05G21940, ORUFI08G18560, ORUFI07G14890, ORUFI01G38660,
EPlORUG00000000744, ORUFI02G29260, ORUFI11G05020, ORUFI11G21860, ORUFI03G19450, ORUFI01G08850, ORUFI12G06670, ORUFI06G26570, EPlORUG00000001770, ORUFI12G05410, ORUFI03G14420, ORUFI11G11450, ORUFI12G10930, ORUFI01G42660, ORUFI12G18290, ORUFI01G11610, ORUFI03G09660, ORUFI05G14400, ORUFI09G04830, EPlORUG00000001670, ORUFI08G21140, ORUFI03G35880, ORUFI07G00470, ORUFI09G18390, ORUFI06G05330,
ORUFI12G05230, ORUFI04G09160, ORUFI07G13620, ORUFI12G10770, ORUFI02G11300, ORUFI05G23720, ORUFI04G02610, ORUFI01G44820, ORUFI09G05820, ORUFI03G41650, ORUFI03G06890, ORUFI03G17550, ORUFI04G00100, ORUFI09G00900, ORUFI01G44780, ORUFI05G15860, ORUFI01G47800, ORUFI03G34160, ORUFI02G06640, ORUFI01G06480, EPlORUG00000001256, ORUFI08G04910, ORUFI04G31510, ORUFI11G04260, ORUFI07G15190,
ORUFI10G07890, ORUFI05G27850, ORUFI03G39870, ORUFI12G15350, ORUFI06G18330, ORUFI07G13970, ORUFI01G33490, ORUFI05G02060, ORUFI01G42810, ORUFI01G44220, ORUFI10G02230, ORUFI06G19440, ORUFI02G09630, ORUFI01G48280, ORUFI05G10870, ORUFI09G11740, ORUFI07G23540, ORUFI02G28890, ORUFI08G11210, ORUFI12G09810, ORUFI07G05970, ORUFI06G11440, ORUFI08G05470, ORUFI09G06000, ORUFI02G04100,
ORUFI07G01890, EPlORUG00000003149, ORUFI04G06040, ORUFI03G17230, ORUFI03G15500, ORUFI10G17330, ORUFI02G25440, ORUFI08G12480, ORUFI06G12550, ORUFI03G14410, ORUFI11G00920, ORUFI06G28180, ORUFI01G48930, ORUFI05G13160, ORUFI08G01480, ORUFI03G07460, ORUFI02G07270, ORUFI06G23870, ORUFI03G22230, ORUFI08G19570, EPlORUG00000000275, ORUFI04G23160, ORUFI02G39510, ORUFI12G22490, ORUFI09G12730,
ORUFI11G19440, ORUFI03G34060, ORUFI07G20760, ORUFI01G00130, ORUFI06G21970, EPlORUG00000000235, ORUFI12G09830, ORUFI07G19590, ORUFI01G31770, ORUFI01G32460, ORUFI04G23300, ORUFI12G13620, ORUFI06G26910, ORUFI09G21650, ORUFI03G14540, ORUFI09G15420, ORUFI10G03790, ORUFI03G35700, ORUFI07G14760, ORUFI11G20680, ORUFI05G20630, ORUFI12G03130, ORUFI01G13540, ORUFI06G01470, ORUFI10G02940,
ORUFI12G16170, ORUFI03G24980, ORUFI12G00010, ORUFI07G25480, ORUFI05G07610, ORUFI02G31130, ORUFI05G29900, ORUFI04G10480, ORUFI01G37830, ORUFI04G06850, ORUFI06G25650, ORUFI11G01760, ORUFI01G04680, ORUFI04G17470, ORUFI08G09900, ORUFI03G41730, ORUFI10G06910, ORUFI03G16110, ORUFI03G39230, ORUFI02G26640, ORUFI11G07220, ORUFI11G08410, ORUFI06G06660, ORUFI04G03920, ORUFI04G09590,
ORUFI07G10760, ORUFI01G43870, ORUFI11G09160, ORUFI03G16370, ORUFI04G27360, ORUFI06G22710, ORUFI02G21410, ORUFI01G11510, ORUFI05G29690, ORUFI12G16910, ORUFI11G14910, ORUFI08G03650, ORUFI10G00290, ORUFI08G10030, ORUFI09G20850, EPlORUG00000002664, ORUFI03G42340, ORUFI06G28500, ORUFI10G02650, ORUFI01G47510, ORUFI04G12080, ORUFI05G24630, ORUFI10G00330, ORUFI01G41570, ORUFI01G36180,
ORUFI10G14390, ORUFI01G01940, ORUFI01G41300, ORUFI06G07570, ORUFI04G13080, ORUFI12G13960, ORUFI01G27140, ORUFI05G09690, ORUFI07G25360, ORUFI03G43090, ORUFI07G03620, ORUFI02G37090, ORUFI11G05510, ORUFI08G00730, ORUFI02G39990, ORUFI01G05840, ORUFI11G08100, ORUFI03G15370, ORUFI11G24180, ORUFI04G20230, ORUFI03G43650, ORUFI06G09520, ORUFI03G43400, ORUFI10G03590, ORUFI08G10610,
ORUFI01G18530, ORUFI03G28930, ORUFI06G14480, EPlORUG00000000299, ORUFI01G10650, ORUFI01G47780, EPlORUG00000001987, ORUFI11G08670, ORUFI02G31570, ORUFI08G04010, ORUFI01G07730, ORUFI12G13590, ORUFI01G32690, ORUFI07G17150, ORUFI01G06680, ORUFI08G09350, ORUFI08G00140, ORUFI07G23980, ORUFI01G23260, ORUFI02G29670, ORUFI03G28890, ORUFI06G00580, ORUFI02G30540, ORUFI08G05240, ORUFI06G08910,
ORUFI04G06390, EPlORUG00000002390, ORUFI07G01360, ORUFI02G21240, ORUFI11G25710, ORUFI05G17070, ORUFI01G15320, ORUFI11G06340, ORUFI10G09470, ORUFI05G18690, ORUFI12G12540, ORUFI03G14230, ORUFI06G09940, ORUFI06G13650, ORUFI04G27690, ORUFI01G09330, ORUFI11G00930, ORUFI12G03530, ORUFI02G05420, ORUFI12G12230, ORUFI03G40700, ORUFI01G22030, ORUFI08G03380, ORUFI01G28430, ORUFI04G12890,
ORUFI06G09780, ORUFI12G14700, ORUFI06G03290, ORUFI08G16540, ORUFI06G06520, EPlORUG00000001377, ORUFI01G43560, ORUFI12G03150, ORUFI03G17160, ORUFI08G20020, ORUFI01G40390, ORUFI02G01570, ORUFI06G15830, ORUFI12G08840, ORUFI01G35610, ORUFI09G16510, ORUFI03G35450, ORUFI03G30870, ORUFI02G36450, ORUFI02G09050, ORUFI02G01040, ORUFI04G17340, ORUFI03G09880, EPlORUG00000001710, ORUFI03G07660,
ORUFI01G10490, ORUFI06G01930, ORUFI03G42650, ORUFI07G19320, ORUFI02G14180, ORUFI11G11930, ORUFI06G16070, ORUFI09G00660, ORUFI03G42170, ORUFI09G00630, ORUFI09G06030, ORUFI06G01970, ORUFI01G31740, ORUFI08G06250, ORUFI08G00230, ORUFI06G06470, ORUFI01G33690, ORUFI04G20100, ORUFI09G04680, ORUFI10G09750, ORUFI05G20690, ORUFI04G16100, ORUFI01G28660, ORUFI11G25640, ORUFI04G27570,
ORUFI12G20740, ORUFI09G20840, ORUFI08G01270, ORUFI08G07350, ORUFI11G12460, ORUFI10G01030, ORUFI11G06980, ORUFI04G08160, ORUFI06G22200, ORUFI03G29360, ORUFI04G24500, ORUFI01G25730, ORUFI01G45020, ORUFI03G00360, ORUFI04G05000, ORUFI05G02700, ORUFI11G00390, ORUFI07G16170, EPlORUG00000000264, ORUFI01G45680, ORUFI12G12400, ORUFI10G14350, ORUFI07G28050, ORUFI08G15920, ORUFI02G08940,
ORUFI02G02980, ORUFI01G42520, ORUFI02G30510, ORUFI11G12250, ORUFI01G46050, ORUFI07G20220, ORUFI08G17160, ORUFI03G10870, ORUFI03G23570, ORUFI02G12890, ORUFI11G17640, ORUFI05G01710, ORUFI03G06930, ORUFI09G13870, ORUFI03G23950, EPlORUG00000002466, ORUFI10G05660, ORUFI03G34960, ORUFI07G08650, ORUFI04G01740, ORUFI03G11260, ORUFI04G27210, ORUFI08G23410, ORUFI02G27540, ORUFI02G12130,
ORUFI08G21030, ORUFI09G19720, ORUFI08G15860, ORUFI05G07180, ORUFI08G01450, ORUFI01G17350, ORUFI01G18380, ORUFI03G15350, ORUFI05G04750, ORUFI05G10310, ORUFI06G13170, ORUFI01G09380, ORUFI05G20640, ORUFI03G38680, ORUFI04G09450, ORUFI11G24040, ORUFI01G15830, ORUFI09G11360, ORUFI03G08890, ORUFI05G21370, ORUFI09G06800, ORUFI09G21490, ORUFI10G11080, ORUFI02G06020, ORUFI02G04610,
EPlORUG00000001252, ORUFI10G20500, ORUFI03G33330, ORUFI04G29040, ORUFI02G09120, ORUFI04G03440, ORUFI05G15570, ORUFI11G02900, EPlORUG00000000179, ORUFI03G00820, ORUFI04G07840, ORUFI10G08810, ORUFI02G30410, EPlORUG00000000247, EPlORUG00000001042, ORUFI01G39720, ORUFI01G47330, ORUFI02G21720, ORUFI10G15470, ORUFI08G09790, ORUFI05G23900, ORUFI05G15760, ORUFI02G22810, ORUFI08G00800, ORUFI07G07100,
ORUFI05G08010, ORUFI10G02420, ORUFI01G46320, ORUFI05G02610, ORUFI04G31130, ORUFI08G26100, ORUFI03G41410, ORUFI10G04680, ORUFI05G16050, ORUFI05G27020, ORUFI12G07500, ORUFI09G12460, ORUFI05G06600, ORUFI01G42190, ORUFI04G29450, ORUFI01G44980, ORUFI12G20770, ORUFI01G17700, ORUFI03G22320, EPlORUG00000001588, ORUFI08G10080, ORUFI10G10850, ORUFI11G20780, ORUFI07G00940, ORUFI05G09760,
ORUFI07G10110, EPlORUG00000002759, ORUFI04G29110, ORUFI03G03360, EPlORUG00000001567, ORUFI12G05680, ORUFI01G05560, ORUFI05G08390, ORUFI07G25320, ORUFI01G28040, ORUFI06G30240, ORUFI07G12900, ORUFI02G18130, ORUFI09G09680, ORUFI04G25130, ORUFI04G15410, ORUFI02G12570, ORUFI04G21230, ORUFI06G05120, ORUFI04G01000, EPlORUG00000002867, ORUFI01G02080, ORUFI11G15330, ORUFI05G20100, ORUFI10G03660,
ORUFI02G29760, ORUFI06G30230, ORUFI02G08170, ORUFI02G33970, ORUFI08G22770, ORUFI12G04740, ORUFI03G41280, ORUFI06G29730, ORUFI05G15770, ORUFI04G18290, ORUFI02G09940, ORUFI03G30470, ORUFI06G24470, ORUFI05G27580, ORUFI06G01950, ORUFI02G14580, ORUFI03G31380, ORUFI11G06770, ORUFI11G23360, ORUFI01G07060, ORUFI03G29430, ORUFI04G08520, ORUFI05G06050, ORUFI11G06180, ORUFI03G40360,
ORUFI12G07420, ORUFI09G20530, ORUFI01G41490, ORUFI03G30490, ORUFI04G02410, ORUFI05G27390, ORUFI01G15470, ORUFI01G19840, EPlORUG00000000535, ORUFI07G08610, ORUFI08G09830, ORUFI01G29870, ORUFI04G09870, ORUFI05G00110, ORUFI11G01400, ORUFI08G06460, ORUFI02G20400, ORUFI03G20130, ORUFI02G14400, ORUFI01G32430, ORUFI03G17880, ORUFI05G26710, ORUFI09G02820, ORUFI06G19300, EPlORUG00000000251,
ORUFI01G33030, ORUFI09G14190, ORUFI02G15310, ORUFI09G07490, ORUFI03G38880, ORUFI01G13600, ORUFI03G16040, ORUFI12G17250, ORUFI11G04790, ORUFI02G29500, ORUFI08G25470, ORUFI06G19260, ORUFI01G35300, ORUFI11G14460, ORUFI03G33430, ORUFI03G18220, ORUFI03G18010, ORUFI01G11300, ORUFI06G06150, ORUFI04G06160, ORUFI07G28040, ORUFI10G09160, ORUFI03G10230, ORUFI07G06040, ORUFI06G04520,
ORUFI05G16570, ORUFI02G40230, ORUFI05G04580, ORUFI04G21570, ORUFI07G11970, ORUFI11G01050, ORUFI03G29830, ORUFI01G10030, ORUFI05G18670, ORUFI09G16520, ORUFI11G24870, ORUFI08G18180, ORUFI06G19800, ORUFI08G01410, ORUFI03G41850, ORUFI03G26010, ORUFI05G29970, ORUFI03G38550, ORUFI08G02090, ORUFI06G00210, ORUFI06G05840, ORUFI12G15650, ORUFI07G26820, ORUFI08G22100, ORUFI09G06860,
ORUFI04G16310, ORUFI02G30260, ORUFI01G49060, ORUFI11G18670, ORUFI08G05300, ORUFI02G34590, ORUFI09G10970, ORUFI02G15760, ORUFI07G21880, ORUFI03G34490, ORUFI09G14120, ORUFI06G05090, ORUFI06G17080, ORUFI03G11960, ORUFI06G02420, ORUFI06G18120, ORUFI01G44130, ORUFI06G00870, ORUFI06G14220, ORUFI04G02810, EPlORUG00000001416, ORUFI08G08970, ORUFI11G11550, ORUFI01G35280, ORUFI05G21180,
ORUFI12G21810, ORUFI02G17950, ORUFI04G03040, EPlORUG00000001457, ORUFI03G43430, ORUFI01G46490, ORUFI03G04400, ORUFI09G17700, ORUFI01G05270, ORUFI02G35350, ORUFI12G16470, ORUFI06G13850, ORUFI01G25800, ORUFI08G23770, ORUFI05G09970, ORUFI09G11030, ORUFI08G10430, ORUFI02G38350, EPlORUG00000000049, ORUFI11G06050, ORUFI08G12340, ORUFI03G09300, ORUFI10G10600, ORUFI01G45650, ORUFI10G06350,
ORUFI02G03870, ORUFI01G15200, ORUFI11G16350, ORUFI08G09840, ORUFI11G03740, ORUFI02G33770, ORUFI06G06600, ORUFI07G21480, ORUFI11G15850, ORUFI03G32530, ORUFI03G43140, ORUFI04G18810, EPlORUG00000002939, ORUFI07G25750, ORUFI07G25160, ORUFI06G21500, ORUFI08G17590, ORUFI04G18300, ORUFI11G16910, ORUFI03G11830, ORUFI03G32710, ORUFI04G09990, ORUFI01G05530, ORUFI03G05240, EPlORUG00000000313,
ORUFI10G17230, ORUFI05G10230, ORUFI05G29360, EPlORUG00000001306, ORUFI06G07580, ORUFI05G03690, ORUFI11G16600, ORUFI06G17070, ORUFI09G05740, ORUFI06G16710, ORUFI05G22000, ORUFI12G17130, ORUFI03G02140, ORUFI05G16170, ORUFI03G40070, ORUFI11G11160, ORUFI05G23500, ORUFI03G41800, ORUFI05G09310, EPlORUG00000001737, ORUFI03G33980, ORUFI07G27170, ORUFI12G11290, ORUFI03G43550, ORUFI04G07560,
EPlORUG00000002603, ORUFI12G11620, ORUFI10G12720, ORUFI03G06170, ORUFI08G14010, ORUFI04G25430, ORUFI01G32290, EPlORUG00000000543, ORUFI03G36720, ORUFI02G26580, ORUFI05G26390, ORUFI05G14780, EPlORUG00000001160, ORUFI12G11770, ORUFI08G08840, ORUFI01G32470, ORUFI01G48640, ORUFI03G30860, ORUFI01G48820, ORUFI06G14430, ORUFI04G19420, ORUFI06G25230, ORUFI02G37520, ORUFI08G26280, ORUFI11G13980,
ORUFI02G28770, ORUFI01G35060, ORUFI11G15970, ORUFI01G18690, ORUFI06G23710, ORUFI07G13930, ORUFI02G37270, ORUFI08G09390, ORUFI08G16520, ORUFI12G11860, ORUFI06G22950, ORUFI01G12880, ORUFI02G26740, ORUFI12G22150, ORUFI10G06940, ORUFI09G01140, ORUFI10G15120, ORUFI06G27880, ORUFI09G01460, ORUFI10G04430, ORUFI06G17380, ORUFI06G15980, ORUFI03G31180, ORUFI07G13010, ORUFI12G01050,
ORUFI04G14100, EPlORUG00000002457, ORUFI10G15010, EPlORUG00000000720, ORUFI01G21040, ORUFI01G18900, ORUFI03G34470, ORUFI08G02820, ORUFI01G19490, ORUFI06G06050, ORUFI03G03550, ORUFI05G21110, ORUFI03G11910, ORUFI07G08700, ORUFI07G27630, ORUFI12G07530, ORUFI02G29800, ORUFI02G17760, ORUFI06G02250, EPlORUG00000000483, ORUFI05G01380, ORUFI02G31220, ORUFI06G05600, EPlORUG00000000573, ORUFI10G04670
